Organism: Deinococcus indicus. Proteins placed by automatic annotation (unreviewed entries).

Member: 6-carboxytetrahydropterin synthase (EC 4.1.2.50). Genes: CBQ26_18760 (A0A246BFR4)
  7,8-dihydroneopterin 3'-triphosphate + H2O = 6-carboxy-5,6,7,8-tetrahydropterin + triphosphate + acetaldehyde + 2 H(+) [RHEA:27966]
Member: 7-carboxy-7-deazaguanine synthase (EC 4.3.99.3). Genes: queE (CBQ26_18765, A0A246BEU4)
  6-carboxy-5,6,7,8-tetrahydropterin + H(+) = 7-carboxy-7-carbaguanine + NH4(+) [RHEA:27974]
Member: 7-cyano-7-deazaguanine synthase (EC 6.3.4.20). Genes: queC (CBQ26_18770, A0A246BEY9)
  7-carboxy-7-carbaguanine + NH4(+) + 2 ATP = 7-cyano-7-carbaguanine + 2 AMP + 2 diphosphate + 2 H(+) [RHEA:27982]

Pathway: 7-cyano-7-deazaguanine biosynthesis (purine metabolism) in Deinococcus indicus.
